Organism: Brassica napus
Source: MapMan bin assignment (PLAZA 5.0)

CHD1-type factor (2):
C09p12330, A09p10390

CHD3-type factor (6):
A09p21350, C09p27190, C08p38830, C01p06980, A09p55830, A01p06320

MapMan bin: Chromatin organisation > nucleosome remodeling > CHD chromatin remodeling activities
Identifier: 12.4.7
Parent bin: Chromatin organisation > nucleosome remodeling
Child terms with annotated genes: Chromatin organisation > nucleosome remodeling > CHD chromatin remodeling activities > CHD1-type chromatin remodeling factor (CHR5) (2); Chromatin organisation > nucleosome remodeling > CHD chromatin remodeling activities > CHD3-type chromatin remodeling factor (PKL/PKR) (6)
